A KEGG organism pathway
Organism: Alosa sapidissima (American shad) (Eukaryotes > Animals > Fishes > other Teleostei)
Derived from the reference map by orthology, which does not show that the pathway is active here.

Interactions and regulation (reference wiring, genes placed by orthology):
* Key: -> activation, -| inhibition, => induced expression, =| repressed expression, --- binding, -+- dissociation, ..> indirect effect, -/- lost interaction, ... state change.
* elf2a/elf2b/121698396 [ELF1_2_4] => casp7/121723371 [CASP7]
* prdx4/121688748 [PRDX2_4] -| xiap
* xiap -| casp7/121723371 [CASP7]; traf4a
* casp7/121723371 [CASP7] -| btf3l4/btf3; lmnb2/lmnb1/lmnl3; eif5; parp1
* traf4a -> map3k5/si:ch211-1i11.3
* map3k5/si:ch211-1i11.3 -> mapk10 group (mapk10, mapk8a, mapk8b, mapk9, 121694094 [JNK]) (indirect effect)
* mapk10 group -> jun/june/121704186 [JUN] (phosphorylation)
* jun/june/121704186 [JUN] => dusp10
* dusp10 -| mapk10 group
* eif2ak3 -> atf4b/atf4a
* atf4b/atf4a -| xiap (repression)
* 121693188 [HTRA2] -| xiap
* casp20/casp10/121696912 [CASP8] -> casp7/121723371 [CASP7]
* egfra/121688530 [EGFR] -> kras/zgc:55558
* kras/zgc:55558 -> braf
* braf -> mapk3/mapk1
* the complex of sav1 + lats2/lats1 -| xiap (repression)
* atm -> tp63
* atr -> tp63
* traf6/121724583 [TRAF6] -> the complex of tab2 + map3k7

Genes:
* btf3l4 (121677525): nascent polypeptide-associated complex subunit beta [K01527]
* btf3 (121680137): nascent polypeptide-associated complex subunit beta [K01527]
* apaf1 (121697288): apoptotic protease-activating factor [K02084]
* traf6 (121681339): (RefSeq) TNF receptor-associated factor 6 [K03175; EC 2.3.2.27]
* 121724583: TNF receptor-associated factor 6-like [K03175; EC 2.3.2.27]
* eif5 (121711867): translation initiation factor 5 [K03262]
* 121688748: peroxiredoxin-4-like [K03386; EC 1.11.1.24]
* prdx4 (121709159): (RefSeq) peroxiredoxin-4 isoform X1 [K03386; EC 1.11.1.24]
* 121688530: epidermal growth factor receptor-like isoform X1 [K04361; EC 2.7.10.1]
* egfra (121715361): (RefSeq) epidermal growth factor receptor [K04361; EC 2.7.10.1]
* braf (121696812): (RefSeq) LOW QUALITY PROTEIN: serine\/threonine-protein kinase B-raf [K04365; EC 2.7.11.1]
* mapk3 (121699557): (RefSeq) mitogen-activated protein kinase 3 [K04371; EC 2.7.11.24]
* mapk1 (121715086): (RefSeq) mitogen-activated protein kinase 1 [K04371; EC 2.7.11.24]
* atf4b (121705846): cyclic AMP-dependent transcription factor ATF-4 [K04374]
* atf4a (121718204): cyclic AMP-dependent transcription factor ATF-4 [K04374]
* casp7 (121700686): (RefSeq) caspase-7 [K04397; EC 3.4.22.60]
* 121723371: caspase-3-like isoform X1 [K04397; EC 3.4.22.60]
* 121696912: caspase-8-like [K04398; EC 3.4.22.61]
* casp20 (121696914): (RefSeq) caspase 20, apoptosis-related cysteine peptidase [K04398; EC 3.4.22.61]
* casp10 (121704008): (RefSeq) caspase-8 isoform X1 [K04398; EC 3.4.22.61]
* tab2 (121712038): TAK1-binding protein 2 [K04404]
* map3k5 (121712156): (RefSeq) mitogen-activated protein kinase kinase kinase 5 isoform X1 [K04426; EC 2.7.11.25]
* si:ch211-1i11.3 (121720425): (RefSeq) mitogen-activated protein kinase kinase kinase 5 isoform X1 [K04426; EC 2.7.11.25]
* map3k7 (121711500): (RefSeq) mitogen-activated protein kinase kinase kinase 7 isoform X1 [K04427; EC 2.7.11.25]
* mapk10 (121680311): (RefSeq) mitogen-activated protein kinase 10 isoform X1 [K04440; EC 2.7.11.24]
* mapk8a (121685064): (RefSeq) LOW QUALITY PROTEIN: mitogen-activated protein kinase 8 [K04440; EC 2.7.11.24]
* 121694094: mitogen-activated protein kinase 9-like isoform X1 [K04440; EC 2.7.11.24]
* mapk8b (121705182): (RefSeq) mitogen-activated protein kinase 8 isoform X1 [K04440; EC 2.7.11.24]
* mapk9 (121710097): (RefSeq) mitogen-activated protein kinase 9 isoform X1 [K04440; EC 2.7.11.24]
* jun (121677694): transcription factor AP-1 [K04448]
* june (121680164): transcription factor AP-1 [K04448]
* 121704186: transcription factor AP-1 [K04448]
* xiap (121695028): E3 ubiquitin-protein ligase XIAP isoform X1 [K04725; EC 2.3.2.27]
* aifm1 (121709127): apoptosis-inducing factor 1 [K04727; EC 1.-.-.-]
* atm (121683636): (RefSeq) serine-protein kinase ATM isoform X1 [K04728; EC 2.7.11.1]
* tspo (121707384): (RefSeq) translocator protein [K05770]
* mfn2 (121713148): mitofusin 2 [K06030; EC 3.6.5.-]
* atr (121723518): (RefSeq) serine\/threonine-protein kinase ATR isoform X1 [K06640; EC 2.7.11.1]
* lmnb2 (121678162): lamin B [K07611]
* lmnb1 (121679950): lamin B [K07611]
* lmnl3 (121682201): lamin B [K07611]
* zgc:55558 (121705586): zgc:55558 [K07827]
* kras (121723475): GTPase KRas isoform X1 [K07827]
* rhot1a (121705050): mitochondrial Rho GTPase 1 [K07870; EC 3.6.5.-]
* rhot1b (121719247): mitochondrial Rho GTPase 1 [K07870; EC 3.6.5.-]
* 121693188: serine protease HTRA2, mitochondrial-like [K08669; EC 3.4.21.108]
* lats2 (121688709): (RefSeq) serine\/threonine-protein kinase LATS2 [K08791; EC 2.7.11.1]
* lats1 (121711450): (RefSeq) serine\/threonine-protein kinase LATS1 isoform X1 [K08791; EC 2.7.11.1]
* eif2ak3 (121693165): (RefSeq) eukaryotic translation initiation factor 2-alpha kinase 3 isoform X1 [K08860; EC 2.7.11.1]
* elf2a (121694046): E74-like factor 1/2/4 [K09428]
* 121698396: E74-like factor 1/2/4 [K09428]
* elf2b (121706329): E74-like factor 1/2/4 [K09428]
* traf4a (121683912): TNF receptor-associated factor 4 [K09848]
* tp63 (121724845): tumor protein p63 [K10149]
* birc6 (121685719): (RefSeq) baculoviral IAP repeat-containing protein 6 isoform X1 [K10586; EC 2.3.2.23]
* sav1 (121693520): scaffold protein salvador [K16686]
* si:dkey-32e23.4 (121714761): (RefSeq) dynamin-1-like protein isoform X1 [K17065; EC 3.6.5.5]
* dnm1l (121724212): (RefSeq) dynamin-1-like protein isoform X1 [K17065; EC 3.6.5.5]
* dusp10 (121711544): (RefSeq) dual specificity protein phosphatase 10 [K20216; EC 3.1.3.16, 3.1.3.48]
* parp1 (121711482): (RefSeq) poly [ADP-ribose] polymerase 1 isoform X1 [K24070; EC 2.4.2.30]

Name of this pathway: Apoptosis - fly - Alosa sapidissima (American shad)
KEGG pathway asad04214
Class: Cellular Processes > Cell growth and death
